Organism: Blastomyces parvus. Proteins placed by automatic annotation (unreviewed entries).

Sub-pathway: sulfite from sulfate
Step 1 of 3: sulfate adenylyltransferase (EC 2.7.7.4); adenylyl-sulfate kinase (EC 2.7.1.25). Genes: MET3 (GX51_00658, A0A2B7XLN1)
  sulfate + ATP + H(+) = adenosine 5'-phosphosulfate + diphosphate [RHEA:18133]
  adenosine 5'-phosphosulfate + ATP = 3'-phosphoadenylyl sulfate + ADP + H(+) [RHEA:24152]
Step 2 of 3: adenylyl-sulfate kinase (EC 2.7.1.25). Genes: GX51_05281 (A0A2B7WXN2)
  adenosine 5'-phosphosulfate + ATP = 3'-phosphoadenylyl sulfate + ADP + H(+) [RHEA:24152]

Pathway: hydrogen sulfide biosynthesis (sulfur metabolism) in Blastomyces parvus.
